Peroxisomal fatty acid beta-oxidation in Botrytis cinerea B05.10

Class: Lipid metabolism. Proteins placed by automatic annotation (unreviewed entries).

Member: acyl-CoA oxidase (EC 1.3.3.6). Genes: BCIN_14g02030 (A0A384K2H4)
  a 2,3-saturated acyl-CoA + O2 = a (2E)-enoyl-CoA + H2O2 [RHEA:38959]
